Organism: Sphingomonas baiyangensis. Proteins placed by automatic annotation (unreviewed entries).

Sub-pathway: L-isoleucine from 2-oxobutanoate
Step 1 of 4: acetolactate synthase (EC 2.2.1.6). Genes: FBR43_04335 (A0A4U1L039), ilvN (FBR43_04330, A0A4V5PY75)
  2 pyruvate + H(+) = (2S)-2-acetolactate + CO2 [RHEA:25249]
Step 2 of 4: ketol-acid reductoisomerase (NADP(+)) (EC 1.1.1.86); ketol-acid reductoisomerase [NAD(P)(+)] (EC 1.1.1.383). Genes: ilvC (FBR43_04325, A0A4U1L040)
  (2R)-2,3-dihydroxy-3-methylbutanoate + NADP(+) = (2S)-2-acetolactate + NADPH + H(+) [RHEA:22068]
  (2R,3R)-2,3-dihydroxy-3-methylpentanoate + NADP(+) = (S)-2-ethyl-2-hydroxy-3-oxobutanoate + NADPH + H(+) [RHEA:13493]
Step 3 of 4: dihydroxy-acid dehydratase (EC 4.2.1.9). Genes: ilvD (FBR43_08515, A0A4U1L3U2)
  (2R)-2,3-dihydroxy-3-methylbutanoate = 3-methyl-2-oxobutanoate + H2O [RHEA:24809]
  (2R,3R)-2,3-dihydroxy-3-methylpentanoate = (S)-3-methyl-2-oxopentanoate + H2O [RHEA:27694]
Step 4 of 4: branched-chain-amino-acid transaminase (EC 2.6.1.42). Genes: FBR43_07435 (A0A4U1L741)
  L-leucine + 2-oxoglutarate = 4-methyl-2-oxopentanoate + L-glutamate [RHEA:18321]
  L-valine + 2-oxoglutarate = 3-methyl-2-oxobutanoate + L-glutamate [RHEA:24813]
  L-isoleucine + 2-oxoglutarate = (S)-3-methyl-2-oxopentanoate + L-glutamate [RHEA:24801]

Pathway: L-isoleucine biosynthesis (amino-acid biosynthesis) in Sphingomonas baiyangensis.
